Pathway: Endocytosis - Variibacter gotjawalensis
KEGG pathway vgo04144
Organism: Variibacter gotjawalensis (Prokaryotes > Bacteria > Alphaproteobacteria > Variibacter)
Projected from a reference pathway through KEGG orthologs, so not all of it need apply to this organism.
Class: Cellular Processes > Transport and catabolism

## Genes
* ydjZ (GJW-30_1_04197): TVP38/TMEM64 family inner membrane protein YdjZ [K01115; EC 3.1.4.4]
